Organism: Callosobruchus maculatus. Proteins placed by automatic annotation (unreviewed entries).

Member: L-serine-phosphatidylethanolamine phosphatidyltransferase (EC 2.7.8.29). Genes: CALMAC_LOCUS7775 (A0A653CD14)
  a 1,2-diacyl-sn-glycero-3-phosphoethanolamine + L-serine = a 1,2-diacyl-sn-glycero-3-phospho-L-serine + ethanolamine [RHEA:27606]

Pathway: phosphatidylserine biosynthesis (phospholipid metabolism) in Callosobruchus maculatus.
